One subsystem of Lelliottia_amnigena_S10_bc10__testmultiplegenomes_RAST_fbamodel_SEED_model (TheMEMOLab/SalmonMicrobialGenomeAtlas_SMGA), a genome-scale metabolic model of Lelliottia amnigena: 5 reactions and 3 genes.
The model file names no subsystems; reactions are grouped by the subsystem or pathway that their identifiers have in BiGG, VMH, KEGG or MetaCyc, so a group may be only a fragment of its pathway.

1. galactarate hydro lyase 5 dehydro 4 deoxy D glucarate forming, EC 4.2.1.42
   D-Mucic acid => H2O + 5-Dehydro-4-deoxy-D-glucarate  (cytosol_0)
   Genes: Lelliottia_amnigena_S10_bc10__testmultiplegenomes.RAST.CDS.2132

2. 5-Dehydro-4-deoxy-D-glucarate tartronate-semialdehyde-lyase, EC 4.1.2.20
   5-Dehydro-4-deoxy-D-glucarate <=> Pyruvate + Tartronate semialdehyde  (cytosol_0)
   Genes: Lelliottia_amnigena_S10_bc10__testmultiplegenomes.RAST.CDS.2130

3. rxn02346, EC 4.1.2.20
   Pyruvate + Tartronate semialdehyde <=> 2-Dehydro-3-deoxy-D-glucarate  (cytosol_0)
   Genes: Lelliottia_amnigena_S10_bc10__testmultiplegenomes.RAST.CDS.2130

4. D-glucarate hydro-lyase, EC 4.2.1.40
   D-Glucarate => H2O + 2-Dehydro-3-deoxy-D-glucarate  (cytosol_0)
   Genes: Lelliottia_amnigena_S10_bc10__testmultiplegenomes.RAST.CDS.1735

5. D-Glucarate hydro-lyase, EC 4.2.1.40
   D-Glucarate => H2O + 5-Dehydro-4-deoxy-D-glucarate  (cytosol_0)
   Genes: Lelliottia_amnigena_S10_bc10__testmultiplegenomes.RAST.CDS.1735

Genes: Lelliottia_amnigena_S10_bc10__testmultiplegenomes.RAST.CDS.2132, Lelliottia_amnigena_S10_bc10__testmultiplegenomes.RAST.CDS.1735, Lelliottia_amnigena_S10_bc10__testmultiplegenomes.RAST.CDS.2130

Subsystem: Ascorbate and aldarate metabolism